Carnitine biosynthesis in Equus caballus

Class: Amine and polyamine biosynthesis. Proteins placed by automatic annotation (unreviewed entries).

Member: trimethyllysine dioxygenase (EC 1.14.11.8). Genes: TMLHE (F6SRV8)
  N(6),N(6),N(6)-trimethyl-L-lysine + 2-oxoglutarate + O2 = (3S)-3-hydroxy-N(6),N(6),N(6)-trimethyl-L-lysine + succinate + CO2 [RHEA:14181]
Member: gamma-butyrobetaine dioxygenase (EC 1.14.11.1). Genes: BBOX1 (F6PZ55)
  4-(trimethylamino)butanoate + 2-oxoglutarate + O2 = carnitine + succinate + CO2 [RHEA:24028]
